Ubiquinone biosynthesis in Cereibacter sphaeroides KD131 KCTC 12085

Genome GCF_000021005.1 (Alphaproteobacteria); 6 of 9 orthologous groups present.

- UbiA, 4-hydroxybenzoate polyprenyltransferase (COG0382; EC 2.5.1.39): RSKD131_RS07755 (WP_041669575.1, 302 aa), RSKD131_RS11645 (WP_049763970.1, 333 aa)
- UbiD, 3-polyprenyl-4-hydroxybenzoate decarboxylase catalytic subunit (COG0043; EC 4.1.1.98): RSKD131_RS08690 (WP_002720631.1, 497 aa)
- UbiX, 3-polyprenyl-4-hydroxybenzoate decarboxylase partner subunit (COG0163; EC 2.5.1.129): RSKD131_RS08695 (WP_002720632.1, 184 aa)
- UbiH, 2-polyprenyl-6-methoxyphenol hydroxylase (COG0654; EC 1.14.13.240): RSKD131_RS00865 (WP_012643533.1, 399 aa), RSKD131_RS04675 (WP_041669366.1, 391 aa), RSKD131_RS14050 (WP_015921731.1, 409 aa)
- AarF, Probable protein kinase of UbiI (COG0661): RSKD131_RS13310 (WP_080517631.1, 509 aa), RSKD131_RS16930 (WP_041670409.1, 445 aa)
- UbiG, 2-polyprenyl-6-hydroxyphenol methylase (COG2227; EC 2.1.1.222): RSKD131_RS07805 (WP_041669577.1, 222 aa), RSKD131_RS10325 (WP_015921203.1, 213 aa), RSKD131_RS12495 (WP_009563213.1, 247 aa), RSKD131_RS21965 (WP_041671123.1, 238 aa)
Not found in this genome: UbiC (COG3161), COQ7 (COG2941), COQ4 (COG5031)
